Lipid metabolism > sphingolipid metabolism > serine C-palmitoyltransferase complex
Arabidopsis thaliana, MapMan bin assignment (Mercator4 X4, Ensembl Plants 39)

Identifier: 5.4.1
Parent bin: Lipid metabolism > sphingolipid metabolism
Child terms with annotated genes: Lipid metabolism > sphingolipid metabolism > serine C-palmitoyltransferase complex > catalytic subunit 1 (1); Lipid metabolism > sphingolipid metabolism > serine C-palmitoyltransferase complex > catalytic subunit 2 (3); Lipid metabolism > sphingolipid metabolism > serine C-palmitoyltransferase complex > small regulator subunit (2)

Lipid metabolism > sphingolipid metabolism > serine C-palmitoyltransferase complex > catalytic subunit 1 (1):
LCB1

Lipid metabolism > sphingolipid metabolism > serine C-palmitoyltransferase complex > catalytic subunit 2 (3):
- SPT1 (serine palmitoyltransferase 1)
- AT3G48790 (Pyridoxal phosphate (PLP)-dependent transferases superfamily protein)
- LCB2 (long chain base2)

Lipid metabolism > sphingolipid metabolism > serine C-palmitoyltransferase complex > small regulator subunit (2):
- AT2G30942 (transmembrane protein, putative (DUF3317))
- AT1G06515 (transmembrane protein, putative (DUF3317))
